Serratia bockelmannii K-L0201

Carbohydrate-active enzymes of this genome, by CAZy family (locus or protein name [GenBank protein]).
Taxonomy ID: 2703793
Lineage: cellular organisms; Bacteria; Pseudomonadati; Pseudomonadota; Gammaproteobacteria; Enterobacterales; Yersiniaceae; Serratia
Glycoside Hydrolases (GH) in 46 proteins; GlycosylTransferases (GT) in 50 proteins; Carbohydrate Esterases (CE) in 2 proteins; Auxiliary Activitys (AA) in 1 proteins; Carbohydrate-Binding Modules (CBM) in 11 proteins

GH1 (4): ACSJL6_000808 [XYK39319.1]; ACSJL6_002333 [XYK40705.1]; ACSJL6_000526 [XYK39061.1]; ACSJL6_000128 [XYK38711.1]
GH2 (2): ACSJL6_001968 (EbgA) [XYK40368.1]; ACSJL6_003216 [XYK37002.1]
GH3 (3): ACSJL6_001914 (NagZ) [XYK40321.1]; ACSJL6_002273 [XYK40652.1]; ACSJL6_001306 (BglX) [XYK39768.1]
GH4 (2): ACSJL6_004630 [XYK38269.1]; ACSJL6_002015 [XYK40412.1]
GH8 (1): ACSJL6_000152 (BcsZ) [XYK38732.1]
GH13 (3): ACSJL6_000017 [XYK38613.1]; ACSJL6_001334 (AmyA) [XYK40884.1]; ACSJL6_000487 (TreC) [XYK39025.1]
GH18 (2): ACSJL6_000139 [XYK38719.1]; ACSJL6_002713 [XYK36547.1]
GH18+CBM12 (1): ACSJL6_001139 [XYK39617.1]
GH18+CBM5 (1): ACSJL6_003598 [XYK37340.1]
GH20 (2): ACSJL6_000491 [XYK39029.1]; ACSJL6_001148 [XYK39626.1]
GH23 (4): ACSJL6_003770 (MltF) [XYK41007.1]; ACSJL6_004232 [XYK37906.1]; ACSJL6_002137 [XYK40526.1]; ACSJL6_000649 (SltY) [XYK39173.1]
GH23+CBM50+CBM50 (1): ACSJL6_000855 (MltD) [XYK39355.1]
GH24 (5): ACSJL6_004851 [XYK38464.1]; ACSJL6_002913 [XYK36737.1]; ACSJL6_004298 [XYK37963.1]; ACSJL6_001865 [XYK40277.1]; ACSJL6_000834 [XYK39340.1]
GH31 (1): ACSJL6_003721 [XYK37449.1]
GH32 (2): ACSJL6_002088 [XYK40482.1]; ACSJL6_004221 [XYK41027.1]
GH39 (1): ACSJL6_001553 (fragment) [XYK39993.1]
GH63 (1): ACSJL6_001965 (YgjK) [XYK40365.1]
GH73 (1): ACSJL6_002973 (FlgJ) [XYK36794.1]
GH77 (1): ACSJL6_004672 (MalQ) [XYK38307.1]
GH102 (1): ACSJL6_003939 (MltA) [XYK37648.1]
GH103 (2): ACSJL6_002740 [XYK40955.1]; ACSJL6_003515 (MltB) [XYK37271.1]
GH123 (1): ACSJL6_002545 [XYK36399.1]
GH186 (1): ACSJL6_001821 (MdoG) [XYK40234.1]
GT1 (1): ACSJL6_000680 [XYK40862.1]
GT2 (10): ACSJL6_002799 [XYK36625.1]; ACSJL6_002864 [XYK36689.1]; ACSJL6_004892 [XYK38504.1]; ACSJL6_002866 [XYK36691.1]; ACSJL6_001822 (MdoH) [XYK40235.1]; ACSJL6_003280 [XYK37057.1]; ACSJL6_004900 [XYK38512.1]; ACSJL6_000150 (BcsA) [XYK38730.1]; ACSJL6_004434 [XYK38090.1]; ACSJL6_002160 (ArnC) [XYK40547.1]
GT4 (10): ACSJL6_001568 [XYK40007.1]; ACSJL6_004897 [XYK38509.1]; ACSJL6_002865 [XYK36690.1]; ACSJL6_004890 [XYK38502.1]; ACSJL6_001547 (fragment) [XYK39988.1]; ACSJL6_001545 (fragment) [XYK39986.1]; ACSJL6_001550 [XYK39990.1]; ACSJL6_004896 [XYK38508.1]; ACSJL6_001569 [XYK40008.1]; ACSJL6_001548 [XYK39989.1]
GT5 (1): ACSJL6_004680 (GlgA) [XYK38315.1]
GT9 (6): ACSJL6_004893 [XYK38505.1]; ACSJL6_004895 (RfaQ) [XYK38507.1]; ACSJL6_004889 (RfaC) [XYK38501.1]; ACSJL6_004888 (RfaF) [XYK38500.1]; ACSJL6_004898 [XYK38510.1]; ACSJL6_003188 [XYK36979.1]
GT19 (1): ACSJL6_003904 (LpxB) [XYK37614.1]
GT20 (1): ACSJL6_000544 (fragment) [XYK39079.1]
GT26 (1): ACSJL6_000174 (WecG) [XYK38754.1]
GT28 (1): ACSJL6_000732 (MurG) [XYK39247.1]
GT30 (1): ACSJL6_004899 (WaaA) [XYK38511.1]
GT35 (2): ACSJL6_004673 (MalP) [XYK38308.1]; ACSJL6_004679 (GlgP) [XYK38314.1]
GT51 (4): ACSJL6_003924 (PbpC) [XYK37633.1]; ACSJL6_004363 (MtgA) [XYK38023.1]; ACSJL6_004650 (MrcA) [XYK38287.1]; ACSJL6_004132 (MrcB) [XYK37820.1]
GT56 (2): ACSJL6_000531 [XYK39066.1]; ACSJL6_000172 [XYK38752.1]
GT73 (1): ACSJL6_003190 [XYK36981.1]
GT83 (1): ACSJL6_002163 (ArnT) [XYK40549.1]
GT119 (2): ACSJL6_001110 (MrdB) [XYK39594.1]; ACSJL6_000731 (FtsW) [XYK39246.1]
GT120 (1): ACSJL6_000173 (WzyE) [XYK38753.1]
GT121 (3): ACSJL6_004891 [XYK38503.1]; ACSJL6_004425 [XYK38082.1]; ACSJL6_003189 [XYK36980.1]
GT125 (1): ACSJL6_002867 [XYK36692.1]
CE9 (1): ACSJL6_001142 (NagA) [XYK39620.1]
CE11 (1): ACSJL6_000738 (LpxC) [XYK39253.1]
AA10 (1): ACSJL6_003600 [XYK37342.1]
CBM34+GH13 (1): ACSJL6_000974 (MalZ) [XYK39468.1]
CBM48+GH13 (2): ACSJL6_004682 (GlgX) [XYK38317.1]; ACSJL6_004683 (GlgB) [XYK38318.1]
CBM50 (4): ACSJL6_002830 (LysM) [XYK36656.1]; ACSJL6_002759 (MepM) [XYK36590.1]; ACSJL6_003999 (ActS) [XYK37702.1]; ACSJL6_000796 (NlpD) [XYK39308.1]
CBM50+CBM50 (1): ACSJL6_000380 (AmiB) [XYK38926.1]